# Quorum sensing - Neomoorella carbonis
KEGG pathway ncj02024
Organism: Neomoorella carbonis (Prokaryotes > Bacteria > Clostridia > Neomoorella)
The steps and any description are KEGG's general ones. This genome's genes are matched to them by orthology.
Only part of this genome's gene assignments is listed here.
Class: Cellular Processes > Cellular community - prokaryotes

Quorum sensing (QS) is a regulatory system that allows bacteria to share information about cell density and adjust gene expression accordingly. All QS bacteria produce and release chemical signal molecules called autoinducers (AIs) that increase in concentration as a function of cell density. The most commonly studied AIs belong to one of the following three categories: acylated homoserine lactones, also referred to as AI-1, used by Gram-negative bacteria; peptide signals, used by Gram-positive bacteria; and AI-2, used by both Gram-negative and Gram-positive bacteria. QS can be divided into at least 4 steps: production of AIs by the bacterial cell; release of AIs, either actively or passively, into the surrounding environment; recognition of AIs by specific receptors; and leading to changes in gene regulation once they exceed a threshold concentration. The processes controlled by QS include virulence, competence, conjugation, antibiotic production, motility, sporulation, and biofilm formation.

Interactions and regulation (reference wiring, genes placed by orthology)
- spo0F activates spo0A by phosphorylation.

Genes
- trpE (MCACP_15530): (GenBank) Anthranilate synthase component 1 [K01657; EC 4.1.3.27]
- pabA (MCACP_15520): (GenBank) Aminodeoxychorismate/anthranilate synthase component 2 [K01658; EC 4.1.3.27]
- lcfB (MCACP_05310): (GenBank) Long-chain-fatty-acid--CoA ligase [K01897; EC 6.2.1.3]
- lptB_2 (MCACP_23980): branched-chain amino acid transport system ATP-binding protein [K01995]
- lptB_3 (MCACP_28040): branched-chain amino acid transport system ATP-binding protein [K01995]
- lptB_1 (MCACP_23970): branched-chain amino acid transport system ATP-binding protein [K01996]
- livF (MCACP_28030): branched-chain amino acid transport system ATP-binding protein [K01996]
- MCACP_23950: hypothetical protein [K01998]
- braC (MCACP_28070): branched-chain amino acid transport system substrate-binding protein [K01999]
- spo0F (MCACP_27100): two-component system, response regulator, stage 0 sporulation protein F [K02490]
- secA (MCACP_02470): (GenBank) Protein translocase subunit SecA [K03070; EC 7.4.2.8]
- secE (MCACP_27760): preprotein translocase subunit SecE [K03073]
- secG (MCACP_02880): preprotein translocase subunit SecG [K03075]
- secY (MCACP_27420): preprotein translocase subunit SecY [K03076]
- ffh (MCACP_10200): (GenBank) Signal recognition particle protein [K03106; EC 3.6.5.4]
- ftsY (MCACP_10130): fused signal recognition particle receptor [K03110]
- yajC (MCACP_18860): preprotein translocase subunit YajC [K03210]
- yidC2 (MCACP_28270): YidC/Oxa1 family membrane protein insertase [K03217]
- hfq (MCACP_12860): host factor-I protein [K03666]
- kdpE (MCACP_21200): two-component system, OmpR family, KDP operon response regulator KdpE [K07667]
- degU (MCACP_10280): two-component system, NarL family, response regulator DegU [K07692]
- spo0A (MCACP_16560): two-component system, response regulator, stage 0 sporulation protein A [K07699]
- fnr (MCACP_08700): CRP/FNR family transcriptional regulator, cyclic AMP receptor protein [K10914]
- ribD (MCACP_09640): (GenBank) Riboflavin biosynthesis protein RibD [K11752; EC 3.5.4.26, 1.1.1.193]
- aiiB (MCACP_25410): (GenBank) N-acyl homoserine lactonase AiiB [K13075; EC 3.1.1.81]
